EMBL GEMs Planomicrobium okeanokoites Marseille P2029: Sulfur metabolism
Organism: Planomicrobium okeanokoites Marseille P2029
3 reactions and 1 gene.
The model file names no subsystems; reactions are grouped by the subsystem or pathway that their identifiers have in BiGG, VMH, KEGG or MetaCyc, so a group may be only a fragment of its pathway.

reaction | equation | compartment | EC | gene rule | PMID
FDMOtau: FMNH2 dependent monooxygenase | Reduced FMN + O2 + Taurine → Aminoacetaldehyde + FMN + H+ + H2O + Sulfite | cytosol | - | - | -
ALDD31: Aminoacetaldehyde oxidation | Aminoacetaldehyde + H2O + Nicotinamide adenine dinucleotide → Glycine + 2 H+ + Nicotinamide adenine dinucleotide - reduced | cytosol | - | WP_084246734.1 | -
TSULR3e: Thiosulfate Reductase | 2 Reduced glutathione + Thiosulfate ⇌ Oxidized glutathione + Hydrogen sulfide + Sulfite | cytosol | 2.8.1.3 | - | -